# MDP0000254288 targets (part 3 of 4)

Organism: Malus domestica
Source: PlantRegMap
Method: promoter scan with the factor's binding motif, no further support

Genes with the motif in their promoter, continued:
MDP0000272396, MDP0000272409, MDP0000272421, MDP0000272426, MDP0000272492, MDP0000272502, MDP0000272612, MDP0000272631, MDP0000272671, MDP0000272710, MDP0000272716, MDP0000272752, MDP0000272790, MDP0000272818, MDP0000272852, MDP0000272867, MDP0000272906, MDP0000272947, MDP0000272952, MDP0000273079, MDP0000273085, MDP0000273157, MDP0000273230, MDP0000273242, MDP0000273265,
MDP0000273345, MDP0000273398, MDP0000273436, MDP0000273484, MDP0000273495, MDP0000273574, MDP0000273575, MDP0000273631, MDP0000273754, MDP0000273795, MDP0000273828, MDP0000273839, MDP0000273964, MDP0000273999, MDP0000274003, MDP0000274020, MDP0000274035, MDP0000274039, MDP0000274084, MDP0000274260, MDP0000274272, MDP0000274322, MDP0000274391, MDP0000274400, MDP0000274435,
MDP0000274495, MDP0000274522, MDP0000274560, MDP0000274576, MDP0000274614, MDP0000274634, MDP0000274670, MDP0000274676, MDP0000274685, MDP0000274749, MDP0000274774, MDP0000274812, MDP0000274831, MDP0000274850, MDP0000274864, MDP0000274905, MDP0000274925, MDP0000275000, MDP0000275013, MDP0000275061, MDP0000275084, MDP0000275155, MDP0000275177, MDP0000275252, MDP0000275260,
MDP0000275397, MDP0000275407, MDP0000275412, MDP0000275415, MDP0000275503, MDP0000275532, MDP0000275571, MDP0000275608, MDP0000275613, MDP0000275619, MDP0000275704, MDP0000275713, MDP0000275765, MDP0000275789, MDP0000275804, MDP0000275840, MDP0000275857, MDP0000275894, MDP0000275916, MDP0000275922, MDP0000275959, MDP0000275961, MDP0000275997, MDP0000276026, MDP0000276067,
MDP0000276078, MDP0000276085, MDP0000276117, MDP0000276120, MDP0000276121, MDP0000276122, MDP0000276227, MDP0000276235, MDP0000276292, MDP0000276311, MDP0000276319, MDP0000276327, MDP0000276361, MDP0000276370, MDP0000276411, MDP0000276459, MDP0000276464, MDP0000276466, MDP0000276552, MDP0000276576, MDP0000276738, MDP0000276748, MDP0000276749, MDP0000276770, MDP0000276777,
MDP0000276802, MDP0000276805, MDP0000276812, MDP0000276889, MDP0000276894, MDP0000276969, MDP0000277055, MDP0000277073, MDP0000277088, MDP0000277093, MDP0000277095, MDP0000277099, MDP0000277126, MDP0000277296, MDP0000277302, MDP0000277499, MDP0000277508, MDP0000277523, MDP0000277527, MDP0000277584, MDP0000277694, MDP0000277791, MDP0000277822, MDP0000277829, MDP0000277957,
MDP0000278078, MDP0000278168, MDP0000278185, MDP0000278207, MDP0000278218, MDP0000278230, MDP0000278259, MDP0000278295, MDP0000278360, MDP0000278373, MDP0000278395, MDP0000278458, MDP0000278555, MDP0000278573, MDP0000278580, MDP0000278599, MDP0000278697, MDP0000278707, MDP0000278714, MDP0000278716, MDP0000278731, MDP0000278748, MDP0000278764, MDP0000278819, MDP0000278837,
MDP0000278885, MDP0000278904, MDP0000278931, MDP0000278941, MDP0000278963, MDP0000279039, MDP0000279087, MDP0000279102, MDP0000279182, MDP0000279193, MDP0000279204, MDP0000279217, MDP0000279281, MDP0000279299, MDP0000279409, MDP0000279487, MDP0000279507, MDP0000279515, MDP0000279567, MDP0000279568, MDP0000279583, MDP0000279619, MDP0000279648, MDP0000279715, MDP0000279809,
MDP0000279862, MDP0000279905, MDP0000279926, MDP0000279956, MDP0000280025, MDP0000280027, MDP0000280036, MDP0000280042, MDP0000280086, MDP0000280170, MDP0000280258, MDP0000280299, MDP0000280348, MDP0000280385, MDP0000280415, MDP0000280505, MDP0000280526, MDP0000280536, MDP0000280551, MDP0000280595, MDP0000280612, MDP0000280627, MDP0000280673, MDP0000280698, MDP0000280700,
MDP0000280794, MDP0000280855, MDP0000280877, MDP0000280910, MDP0000281059, MDP0000281079, MDP0000281154, MDP0000281156, MDP0000281173, MDP0000281296, MDP0000281371, MDP0000281391, MDP0000281427, MDP0000281465, MDP0000281501, MDP0000281540, MDP0000281554, MDP0000281588, MDP0000281608, MDP0000281672, MDP0000281695, MDP0000281696, MDP0000281749, MDP0000281786, MDP0000281865,
MDP0000281883, MDP0000281928, MDP0000281934, MDP0000281935, MDP0000281966, MDP0000282006, MDP0000282032, MDP0000282119, MDP0000282140, MDP0000282143, MDP0000282203, MDP0000282326, MDP0000282332, MDP0000282334, MDP0000282341, MDP0000282387, MDP0000282390, MDP0000282398, MDP0000282415, MDP0000282421, MDP0000282472, MDP0000282523, MDP0000282531, MDP0000282542, MDP0000282545,
MDP0000282556, MDP0000282589, MDP0000282600, MDP0000282605, MDP0000282628, MDP0000282687, MDP0000282758, MDP0000282827, MDP0000282848, MDP0000282894, MDP0000282906, MDP0000282946, MDP0000282976, MDP0000283028, MDP0000283038, MDP0000283058, MDP0000283089, MDP0000283106, MDP0000283129, MDP0000283280, MDP0000283282, MDP0000283292, MDP0000283297, MDP0000283359, MDP0000283400,
MDP0000283457, MDP0000283466, MDP0000283500, MDP0000283548, MDP0000283595, MDP0000283675, MDP0000283696, MDP0000283737, MDP0000283755, MDP0000283777, MDP0000283804, MDP0000283831, MDP0000283839, MDP0000284044, MDP0000284049, MDP0000284139, MDP0000284483, MDP0000284486, MDP0000284531, MDP0000284554, MDP0000284557, MDP0000284646, MDP0000284789, MDP0000284799, MDP0000284812,
MDP0000284856, MDP0000285008, MDP0000285029, MDP0000285050, MDP0000285093, MDP0000285100, MDP0000285119, MDP0000285147, MDP0000285175, MDP0000285225, MDP0000285235, MDP0000285240, MDP0000285242, MDP0000285243, MDP0000285282, MDP0000285490, MDP0000285587, MDP0000285617, MDP0000285624, MDP0000285628, MDP0000285637, MDP0000285642, MDP0000285733, MDP0000285765, MDP0000285780,
MDP0000285839, MDP0000285880, MDP0000285955, MDP0000285978, MDP0000286005, MDP0000286047, MDP0000286077, MDP0000286154, MDP0000286203, MDP0000286209, MDP0000286298, MDP0000286321, MDP0000286332, MDP0000286359, MDP0000286416, MDP0000286456, MDP0000286466, MDP0000286528, MDP0000286554, MDP0000286576, MDP0000286578, MDP0000286646, MDP0000286665, MDP0000286682, MDP0000286751,
MDP0000286791, MDP0000286807, MDP0000286811, MDP0000286821, MDP0000286851, MDP0000286854, MDP0000286927, MDP0000286930, MDP0000286939, MDP0000286949, MDP0000286961, MDP0000286994, MDP0000287053, MDP0000287069, MDP0000287090, MDP0000287109, MDP0000287146, MDP0000287204, MDP0000287275, MDP0000287428, MDP0000287520, MDP0000287566, MDP0000287585, MDP0000287755, MDP0000287764,
MDP0000287771, MDP0000287798, MDP0000287839, MDP0000287900, MDP0000287905, MDP0000287907, MDP0000288010, MDP0000288014, MDP0000288052, MDP0000288107, MDP0000288146, MDP0000288190, MDP0000288199, MDP0000288210, MDP0000288215, MDP0000288234, MDP0000288239, MDP0000288253, MDP0000288378, MDP0000288401, MDP0000288413, MDP0000288614, MDP0000288637, MDP0000288641, MDP0000288678,
MDP0000288741, MDP0000288876, MDP0000288897, MDP0000288977, MDP0000289008, MDP0000289009, MDP0000289018, MDP0000289023, MDP0000289026, MDP0000289061, MDP0000289150, MDP0000289204, MDP0000289241, MDP0000289324, MDP0000289351, MDP0000289383, MDP0000289429, MDP0000289460, MDP0000289488, MDP0000289556, MDP0000289642, MDP0000289855, MDP0000289901, MDP0000289918, MDP0000289923,
MDP0000289982, MDP0000290004, MDP0000290038, MDP0000290184, MDP0000290212, MDP0000290219, MDP0000290230, MDP0000290275, MDP0000290291, MDP0000290365, MDP0000290380, MDP0000290415, MDP0000290457, MDP0000290494, MDP0000290496, MDP0000290504, MDP0000290600, MDP0000290618, MDP0000290646, MDP0000290650, MDP0000290671, MDP0000290726, MDP0000290834, MDP0000290932, MDP0000290935,
MDP0000290937, MDP0000290951, MDP0000290964, MDP0000290990, MDP0000291015, MDP0000291044, MDP0000291073, MDP0000291081, MDP0000291093, MDP0000291164, MDP0000291234, MDP0000291244, MDP0000291249, MDP0000291264, MDP0000291397, MDP0000291422, MDP0000291481, MDP0000291499, MDP0000291502, MDP0000291504, MDP0000291509, MDP0000291574, MDP0000291598, MDP0000291645, MDP0000291647,
MDP0000291733, MDP0000291761, MDP0000291769, MDP0000291802, MDP0000291818, MDP0000291863, MDP0000291936, MDP0000291955, MDP0000292029, MDP0000292041, MDP0000292177, MDP0000292187, MDP0000292205, MDP0000292221, MDP0000292250, MDP0000292260, MDP0000292277, MDP0000292287, MDP0000292315, MDP0000292319, MDP0000292349, MDP0000292369, MDP0000292462, MDP0000292494, MDP0000292667,
MDP0000292682, MDP0000292743, MDP0000292776, MDP0000292793, MDP0000292846, MDP0000292892, MDP0000292896, MDP0000292904, MDP0000292921, MDP0000292954, MDP0000292999, MDP0000293008, MDP0000293033, MDP0000293044, MDP0000293049, MDP0000293051, MDP0000293052, MDP0000293059, MDP0000293078, MDP0000293097, MDP0000293122, MDP0000293128, MDP0000293165, MDP0000293182, MDP0000293188,
MDP0000293190, MDP0000293200, MDP0000293203, MDP0000293247, MDP0000293317, MDP0000293324, MDP0000293347, MDP0000293395, MDP0000293456, MDP0000293499, MDP0000293524, MDP0000293578, MDP0000293582, MDP0000293609, MDP0000293613, MDP0000293711, MDP0000293749, MDP0000293856, MDP0000293857, MDP0000293892, MDP0000293935, MDP0000293963, MDP0000294108, MDP0000294110, MDP0000294123,
MDP0000294124, MDP0000294163, MDP0000294250, MDP0000294329, MDP0000294334, MDP0000294359, MDP0000294381, MDP0000294395, MDP0000294407, MDP0000294430, MDP0000294450, MDP0000294559, MDP0000294563, MDP0000294568, MDP0000294583, MDP0000294589, MDP0000294594, MDP0000294628, MDP0000294630, MDP0000294642, MDP0000294700, MDP0000294740, MDP0000294744, MDP0000294759, MDP0000294789,
MDP0000294810, MDP0000294856, MDP0000294970, MDP0000295064, MDP0000295072, MDP0000295088, MDP0000295093, MDP0000295137, MDP0000295145, MDP0000295223, MDP0000295258, MDP0000295277, MDP0000295297, MDP0000295305, MDP0000295325, MDP0000295340, MDP0000295390, MDP0000295441, MDP0000295443, MDP0000295593, MDP0000295598, MDP0000295604, MDP0000295637, MDP0000295688, MDP0000295793,
MDP0000295824, MDP0000295837, MDP0000295841, MDP0000295848, MDP0000295851, MDP0000295860, MDP0000295931, MDP0000295963, MDP0000295964, MDP0000295965, MDP0000295990, MDP0000296057, MDP0000296061, MDP0000296109, MDP0000296246, MDP0000296283, MDP0000296304, MDP0000296334, MDP0000296350, MDP0000296357, MDP0000296372, MDP0000296383, MDP0000296399, MDP0000296541, MDP0000296542,
MDP0000296545, MDP0000296619, MDP0000296656, MDP0000296681, MDP0000296702, MDP0000296712, MDP0000296716, MDP0000296747, MDP0000296767, MDP0000296782, MDP0000296812, MDP0000296859, MDP0000296871, MDP0000296907, MDP0000296995, MDP0000297011, MDP0000297027, MDP0000297044, MDP0000297069, MDP0000297105, MDP0000297120, MDP0000297154, MDP0000297159, MDP0000297225, MDP0000297246,
MDP0000297283, MDP0000297308, MDP0000297319, MDP0000297389, MDP0000297456, MDP0000297459, MDP0000297521, MDP0000297529, MDP0000297534, MDP0000297622, MDP0000297634, MDP0000297753, MDP0000297771, MDP0000297803, MDP0000297818, MDP0000297820, MDP0000297821, MDP0000297822, MDP0000297850, MDP0000297875, MDP0000297900, MDP0000297928, MDP0000297929, MDP0000298042, MDP0000298084,
MDP0000298110, MDP0000298122, MDP0000298133, MDP0000298156, MDP0000298200, MDP0000298233, MDP0000298240, MDP0000298244, MDP0000298245, MDP0000298277, MDP0000298322, MDP0000298333, MDP0000298335, MDP0000298345, MDP0000298352, MDP0000298466, MDP0000298489, MDP0000298491, MDP0000298548, MDP0000298587, MDP0000298615, MDP0000298643, MDP0000298677, MDP0000298689, MDP0000298711,
MDP0000298778, MDP0000298967, MDP0000299027, MDP0000299040, MDP0000299045, MDP0000299107, MDP0000299118, MDP0000299180, MDP0000299243, MDP0000299245, MDP0000299261, MDP0000299324, MDP0000299365, MDP0000299484, MDP0000299496, MDP0000299568, MDP0000299698, MDP0000299718, MDP0000299795, MDP0000299826, MDP0000299828, MDP0000299890, MDP0000299946, MDP0000300098, MDP0000300100,
MDP0000300101, MDP0000300116, MDP0000300125, MDP0000300149, MDP0000300218, MDP0000300378, MDP0000300384, MDP0000300385, MDP0000300397, MDP0000300450, MDP0000300456, MDP0000300483, MDP0000300491, MDP0000300496, MDP0000300519, MDP0000300532, MDP0000300617, MDP0000300648, MDP0000300658, MDP0000300667, MDP0000300696, MDP0000300726, MDP0000300751, MDP0000300808, MDP0000300854,
MDP0000300953, MDP0000300955, MDP0000300987, MDP0000301101, MDP0000301135, MDP0000301139, MDP0000301199, MDP0000301405, MDP0000301407, MDP0000301451, MDP0000301503, MDP0000301516, MDP0000301533, MDP0000301534, MDP0000301546, MDP0000301610, MDP0000301638, MDP0000301677, MDP0000301743, MDP0000301800, MDP0000301813, MDP0000301893, MDP0000301909, MDP0000301925, MDP0000302027,
MDP0000302073, MDP0000302103, MDP0000302114, MDP0000302120, MDP0000302198, MDP0000302206, MDP0000302212, MDP0000302216, MDP0000302246, MDP0000302319, MDP0000302397, MDP0000302426, MDP0000302471, MDP0000302491, MDP0000302504, MDP0000302513, MDP0000302584, MDP0000302597, MDP0000302661, MDP0000302701, MDP0000302749, MDP0000302779, MDP0000302858, MDP0000302888, MDP0000302895,
MDP0000302966, MDP0000302995, MDP0000303022, MDP0000303078, MDP0000303098, MDP0000303254, MDP0000303280, MDP0000303356, MDP0000303363, MDP0000303387, MDP0000303401, MDP0000303431, MDP0000303455, MDP0000303499, MDP0000303567, MDP0000303579, MDP0000303586, MDP0000303610, MDP0000303625, MDP0000303642, MDP0000303732, MDP0000303916, MDP0000303917, MDP0000303971, MDP0000304061,
MDP0000304114, MDP0000304147, MDP0000304215, MDP0000304216, MDP0000304285, MDP0000304293, MDP0000304346, MDP0000304347, MDP0000304455, MDP0000304468, MDP0000304469, MDP0000304472, MDP0000304527, MDP0000304544, MDP0000304632, MDP0000304659, MDP0000304704, MDP0000304771, MDP0000304784, MDP0000304795, MDP0000304843, MDP0000304867, MDP0000304956, MDP0000305034, MDP0000305094,
MDP0000305095, MDP0000305238, MDP0000305249, MDP0000305272, MDP0000305285, MDP0000305352, MDP0000305440, MDP0000305478, MDP0000305536, MDP0000305544, MDP0000305547, MDP0000305558, MDP0000305676, MDP0000305723, MDP0000305772, MDP0000305793, MDP0000305856, MDP0000305859, MDP0000305861, MDP0000305874, MDP0000305946, MDP0000305994, MDP0000306021, MDP0000306035, MDP0000306185,
MDP0000306278, MDP0000306344, MDP0000306394, MDP0000306426, MDP0000306427, MDP0000306498, MDP0000306503, MDP0000306578, MDP0000306580, MDP0000306640, MDP0000306653, MDP0000306656, MDP0000306669, MDP0000306673, MDP0000306684, MDP0000306712, MDP0000306733, MDP0000306769, MDP0000306773, MDP0000306801, MDP0000306837, MDP0000306870, MDP0000306900, MDP0000306976, MDP0000306980,
MDP0000306990, MDP0000306998, MDP0000307096, MDP0000307103, MDP0000307175, MDP0000307178, MDP0000307238, MDP0000307243, MDP0000307288, MDP0000307402, MDP0000307451, MDP0000307634, MDP0000307703, MDP0000307780, MDP0000307798, MDP0000307809, MDP0000307833, MDP0000307907, MDP0000307912, MDP0000307957, MDP0000307975, MDP0000308034, MDP0000308048, MDP0000308076, MDP0000308157,
MDP0000308165, MDP0000308194, MDP0000308201, MDP0000308219, MDP0000308222, MDP0000308262, MDP0000308284, MDP0000308285, MDP0000308304, MDP0000308336, MDP0000308384, MDP0000308403, MDP0000308433, MDP0000308523, MDP0000308536, MDP0000308617, MDP0000308678, MDP0000308704, MDP0000308750, MDP0000308753, MDP0000308757, MDP0000308790, MDP0000308806, MDP0000308878, MDP0000308938,
MDP0000309059, MDP0000309160, MDP0000309164, MDP0000309194, MDP0000309212, MDP0000309239, MDP0000309268, MDP0000309283, MDP0000309357, MDP0000309410, MDP0000309425, MDP0000309461, MDP0000309526, MDP0000309530, MDP0000309538, MDP0000309644, MDP0000309670, MDP0000309673, MDP0000309677, MDP0000309749, MDP0000309776, MDP0000309777, MDP0000309902, MDP0000309903, MDP0000309925,
MDP0000309999, MDP0000310017, MDP0000310038, MDP0000310076, MDP0000310109, MDP0000310180, MDP0000310307, MDP0000310356, MDP0000310375, MDP0000310376, MDP0000310392, MDP0000310430, MDP0000310475, MDP0000310598, MDP0000310614, MDP0000310615, MDP0000310619, MDP0000310621, MDP0000310682, MDP0000310751, MDP0000310834, MDP0000310842, MDP0000310867, MDP0000310904, MDP0000310915,
MDP0000310918, MDP0000310940, MDP0000311023, MDP0000311043, MDP0000311133, MDP0000311184, MDP0000311255, MDP0000311284, MDP0000311287, MDP0000311294, MDP0000311297, MDP0000311320, MDP0000311341, MDP0000311349, MDP0000311434, MDP0000311435, MDP0000311495, MDP0000311497, MDP0000311532, MDP0000311594, MDP0000311632, MDP0000311693, MDP0000311698, MDP0000311705, MDP0000311735,
MDP0000311737, MDP0000311776, MDP0000311783, MDP0000311835, MDP0000311848, MDP0000311865, MDP0000311911, MDP0000311934, MDP0000311964, MDP0000311974, MDP0000311982, MDP0000312014, MDP0000312017, MDP0000312022, MDP0000312032, MDP0000312054, MDP0000312132, MDP0000312158, MDP0000312328, MDP0000312335, MDP0000312366, MDP0000312382, MDP0000312450, MDP0000312471, MDP0000312519,
MDP0000312563, MDP0000312564, MDP0000312567, MDP0000312578, MDP0000312604, MDP0000312626, MDP0000312680, MDP0000312748, MDP0000312767, MDP0000312778, MDP0000312896, MDP0000312928, MDP0000312998, MDP0000313042, MDP0000313081, MDP0000313133, MDP0000313171, MDP0000313192, MDP0000313224, MDP0000313248, MDP0000313254, MDP0000313267, MDP0000313439, MDP0000313469, MDP0000313506,
MDP0000313559, MDP0000313594, MDP0000313602, MDP0000313605, MDP0000313619, MDP0000313727, MDP0000313729, MDP0000313787, MDP0000313816, MDP0000313850, MDP0000313865, MDP0000313875, MDP0000313897, MDP0000313925, MDP0000313956, MDP0000313984, MDP0000314008, MDP0000314009, MDP0000314031, MDP0000314078, MDP0000314156, MDP0000314158, MDP0000314223, MDP0000314244, MDP0000314267,
MDP0000314313, MDP0000314369, MDP0000314407, MDP0000314451, MDP0000314518, MDP0000314562, MDP0000314575, MDP0000314578, MDP0000314596, MDP0000314606, MDP0000314716, MDP0000314729, MDP0000314763, MDP0000314776, MDP0000314786, MDP0000314792, MDP0000314803, MDP0000314811, MDP0000314836, MDP0000314851, MDP0000314866, MDP0000314916, MDP0000314917, MDP0000314921, MDP0000314950,
MDP0000314954, MDP0000314980, MDP0000314992, MDP0000315078, MDP0000315172, MDP0000315175, MDP0000315192, MDP0000315197, MDP0000315206, MDP0000315214, MDP0000315228, MDP0000315259, MDP0000315280, MDP0000315289, MDP0000315335, MDP0000315338, MDP0000315354, MDP0000315417, MDP0000315537, MDP0000315574, MDP0000315650, MDP0000315705, MDP0000315706, MDP0000315733, MDP0000315831,
MDP0000315900, MDP0000316000, MDP0000316002, MDP0000316014, MDP0000316085, MDP0000316092, MDP0000316135, MDP0000316151, MDP0000316238, MDP0000316345, MDP0000316379, MDP0000316383, MDP0000316397, MDP0000316584, MDP0000316587, MDP0000316599, MDP0000316633, MDP0000316658, MDP0000316680, MDP0000316685, MDP0000316781, MDP0000316814, MDP0000316839, MDP0000316919, MDP0000317007,
MDP0000317078, MDP0000317079, MDP0000317242, MDP0000317288, MDP0000317313, MDP0000317400, MDP0000317594, MDP0000317621, MDP0000317624, MDP0000317654, MDP0000317660, MDP0000317681, MDP0000317779, MDP0000317920, MDP0000317931, MDP0000317932, MDP0000317970, MDP0000317971, MDP0000317977, MDP0000318032, MDP0000318073, MDP0000318130, MDP0000318245, MDP0000318252, MDP0000318264,
MDP0000318284, MDP0000318348, MDP0000318443, MDP0000318535, MDP0000318546, MDP0000318553, MDP0000318592, MDP0000318603, MDP0000318683, MDP0000318822, MDP0000318860, MDP0000318900, MDP0000318998, MDP0000319067, MDP0000319079, MDP0000319119, MDP0000319147, MDP0000319175, MDP0000319235, MDP0000319263, MDP0000319295, MDP0000319342, MDP0000319367, MDP0000319381, MDP0000319396,
MDP0000319412, MDP0000319418, MDP0000319434, MDP0000319456, MDP0000319486, MDP0000319512, MDP0000319553, MDP0000319574, MDP0000319601, MDP0000319618, MDP0000319624, MDP0000319661, MDP0000319669, MDP0000319700, MDP0000319763, MDP0000319775, MDP0000319853, MDP0000319854, MDP0000319871, MDP0000319909, MDP0000319911, MDP0000319912, MDP0000319920, MDP0000319956, MDP0000319957,
MDP0000319960, MDP0000320006, MDP0000320018, MDP0000320033, MDP0000320059, MDP0000320110, MDP0000320124, MDP0000320149, MDP0000320163, MDP0000320167, MDP0000320196, MDP0000320213, MDP0000320233, MDP0000320243, MDP0000320310, MDP0000320319, MDP0000320321, MDP0000320356, MDP0000320366, MDP0000320408, MDP0000320429, MDP0000320442, MDP0000320460, MDP0000320462, MDP0000320463,
MDP0000320465, MDP0000320467, MDP0000320471, MDP0000320477, MDP0000320504, MDP0000320511, MDP0000320535, MDP0000320551, MDP0000320570, MDP0000320576, MDP0000320600, MDP0000320612, MDP0000320615, MDP0000320628, MDP0000320645, MDP0000320668, MDP0000320684, MDP0000320690, MDP0000320696, MDP0000320707, MDP0000320714, MDP0000320718, MDP0000320719, MDP0000320747, MDP0000320795,
MDP0000320796, MDP0000320805, MDP0000320818, MDP0000320888, MDP0000320892, MDP0000320945, MDP0000320946, MDP0000320994, MDP0000321007, MDP0000321062, MDP0000321072, MDP0000321075, MDP0000321077, MDP0000321089, MDP0000321091, MDP0000321191, MDP0000321212, MDP0000321249, MDP0000321305, MDP0000321308, MDP0000321320, MDP0000321341, MDP0000321374, MDP0000321387, MDP0000321404,
MDP0000321410, MDP0000321414, MDP0000321445, MDP0000321447, MDP0000321493, MDP0000321496, MDP0000321512, MDP0000321593, MDP0000321641, MDP0000321680, MDP0000321735, MDP0000321763, MDP0000321771, MDP0000321774, MDP0000321776, MDP0000321831, MDP0000321833, MDP0000321847, MDP0000321850, MDP0000321866, MDP0000321870, MDP0000321879, MDP0000321880, MDP0000321938, MDP0000321945,
MDP0000321952, MDP0000321984, MDP0000321985, MDP0000322058, MDP0000322060, MDP0000322133, MDP0000322149, MDP0000322202, MDP0000322228, MDP0000322245, MDP0000322264, MDP0000322282, MDP0000322294, MDP0000322330, MDP0000322334, MDP0000322348, MDP0000322401, MDP0000322402, MDP0000322413, MDP0000322436, MDP0000322440, MDP0000322466, MDP0000322479, MDP0000322494, MDP0000322496,
MDP0000322497, MDP0000322504, MDP0000322575, MDP0000322590, MDP0000322619, MDP0000322627, MDP0000323047, MDP0000323050, MDP0000323106, MDP0000323291, MDP0000323306, MDP0000323356, MDP0000323668, MDP0000323944, MDP0000323987, MDP0000324381, MDP0000324434, MDP0000324604, MDP0000324718, MDP0000324894, MDP0000325082, MDP0000325406, MDP0000325409, MDP0000325411, MDP0000325495,
MDP0000325497, MDP0000325554, MDP0000325574, MDP0000325693, MDP0000325739, MDP0000325742, MDP0000325746, MDP0000325803, MDP0000326332, MDP0000326719, MDP0000326720, MDP0000327253, MDP0000327254, MDP0000327382, MDP0000327390, MDP0000327971, MDP0000328078, MDP0000328195, MDP0000328320, MDP0000328545, MDP0000328588, MDP0000328589, MDP0000328601, MDP0000328933, MDP0000329524,
MDP0000329552, MDP0000329597, MDP0000329773, MDP0000329846, MDP0000329927, MDP0000329966, MDP0000330032, MDP0000330033, MDP0000330332, MDP0000330429, MDP0000330738, MDP0000331172, MDP0000331365, MDP0000331388, MDP0000331516, MDP0000331764, MDP0000331809, MDP0000331828, MDP0000332092, MDP0000332156, MDP0000332261, MDP0000332383, MDP0000332471, MDP0000333047, MDP0000333167,
MDP0000333250, MDP0000333266, MDP0000333341, MDP0000333348, MDP0000333401, MDP0000333421, MDP0000333688, MDP0000333691, MDP0000333743, MDP0000333926, MDP0000334305, MDP0000334396, MDP0000334397, MDP0000334473, MDP0000334474, MDP0000334945, MDP0000335132, MDP0000336024, MDP0000336146, MDP0000336174, MDP0000336421, MDP0000336432, MDP0000336433, MDP0000336533, MDP0000336534,
MDP0000336535, MDP0000336545, MDP0000336576, MDP0000336631, MDP0000336815, MDP0000336843, MDP0000336864, MDP0000336867, MDP0000336888, MDP0000336915, MDP0000337059, MDP0000337497, MDP0000337743, MDP0000338280, MDP0000338338, MDP0000338621, MDP0000338690, MDP0000338770, MDP0000338846, MDP0000338938, MDP0000338940, MDP0000339332, MDP0000339588, MDP0000340082, MDP0000340112,
MDP0000340167, MDP0000340391, MDP0000340450, MDP0000340565, MDP0000340624, MDP0000340776, MDP0000340960, MDP0000341035, MDP0000341169, MDP0000341357, MDP0000341438, MDP0000341587, MDP0000341591, MDP0000341784, MDP0000341930, MDP0000342033, MDP0000342113, MDP0000342451, MDP0000342589, MDP0000342635, MDP0000342671, MDP0000342721, MDP0000342898, MDP0000342934, MDP0000342950,
MDP0000343239, MDP0000343259, MDP0000343280, MDP0000343351, MDP0000343354, MDP0000343648, MDP0000343715, MDP0000343818, MDP0000343876, MDP0000344348, MDP0000344678, MDP0000344717, MDP0000344729, MDP0000344850, MDP0000345019, MDP0000345166, MDP0000345605, MDP0000345713, MDP0000345956, MDP0000346219, MDP0000346284, MDP0000346692, MDP0000346838, MDP0000346931, MDP0000346933,
MDP0000347290, MDP0000347315, MDP0000347332, MDP0000347469, MDP0000347699, MDP0000348003, MDP0000348010, MDP0000348067, MDP0000348293, MDP0000348397, MDP0000348560, MDP0000348749, MDP0000348768, MDP0000348923, MDP0000349420, MDP0000349606, MDP0000349724, MDP0000349802, MDP0000350229, MDP0000350777, MDP0000350902, MDP0000351024, MDP0000351497, MDP0000351513, MDP0000351627,
MDP0000351739, MDP0000352025, MDP0000352140, MDP0000352200, MDP0000352442, MDP0000352480, MDP0000352616, MDP0000352658, MDP0000352666, MDP0000352672, MDP0000352702, MDP0000352921, MDP0000353109, MDP0000353180, MDP0000353547, MDP0000353594, MDP0000353819, MDP0000353963, MDP0000353971, MDP0000354168, MDP0000354291, MDP0000354292, MDP0000354347, MDP0000354392, MDP0000354424,
MDP0000354431, MDP0000354433, MDP0000354444, MDP0000354568, MDP0000354758, MDP0000355128, MDP0000355230, MDP0000355283, MDP0000355410, MDP0000356032, MDP0000356224, MDP0000356241, MDP0000356427, MDP0000356700, MDP0000356970, MDP0000357126, MDP0000357718, MDP0000357760, MDP0000357857, MDP0000357914, MDP0000358034, MDP0000358346, MDP0000358416, MDP0000358737, MDP0000358888,
MDP0000358895, MDP0000359055, MDP0000359120, MDP0000359266, MDP0000359297, MDP0000359460, MDP0000359475, MDP0000359974, MDP0000359982, MDP0000360170, MDP0000360526, MDP0000360720, MDP0000360747, MDP0000360830, MDP0000360956, MDP0000361049, MDP0000361051, MDP0000361134, MDP0000361139, MDP0000361141, MDP0000361342, MDP0000361347, MDP0000361449, MDP0000361520, MDP0000361521,
MDP0000361550, MDP0000361608, MDP0000361657, MDP0000361887, MDP0000362000, MDP0000362001, MDP0000362019, MDP0000362360, MDP0000362412, MDP0000362676, MDP0000362677, MDP0000362681, MDP0000362758, MDP0000362852, MDP0000363002, MDP0000363904, MDP0000364205, MDP0000364206, MDP0000364293, MDP0000364366, MDP0000364850, MDP0000364885, MDP0000365159, MDP0000365444, MDP0000365663,
MDP0000365732, MDP0000365875, MDP0000365920, MDP0000366188, MDP0000366257, MDP0000366353, MDP0000366457, MDP0000366877, MDP0000366981, MDP0000367345, MDP0000368014, MDP0000368098, MDP0000368163, MDP0000368233, MDP0000368495, MDP0000368628, MDP0000369237, MDP0000369361, MDP0000369386, MDP0000369910, MDP0000370012, MDP0000370184, MDP0000370448, MDP0000370612, MDP0000370644,
MDP0000370712, MDP0000371737, MDP0000372045, MDP0000372314, MDP0000372490, MDP0000373103, MDP0000373126, MDP0000373251, MDP0000373256, MDP0000373295, MDP0000373434, MDP0000373964, MDP0000374487, MDP0000374891, MDP0000374892, MDP0000375076, MDP0000375136, MDP0000376155, MDP0000376407, MDP0000376600, MDP0000376678, MDP0000376704, MDP0000376827, MDP0000376952, MDP0000377232,
MDP0000377291, MDP0000377605, MDP0000377846, MDP0000378275, MDP0000378945, MDP0000379288, MDP0000379813, MDP0000379873, MDP0000380269, MDP0000380643, MDP0000381157, MDP0000382190, MDP0000382670, MDP0000383515, MDP0000383765, MDP0000383866, MDP0000384188, MDP0000384265, MDP0000384593, MDP0000385140, MDP0000385176, MDP0000385305, MDP0000385350, MDP0000385477, MDP0000385481,
MDP0000386580, MDP0000386726, MDP0000386840, MDP0000386970, MDP0000387146, MDP0000387787, MDP0000388226, MDP0000388289, MDP0000388583, MDP0000389147, MDP0000389181, MDP0000389186, MDP0000389544, MDP0000389664, MDP0000389735, MDP0000389902, MDP0000390042, MDP0000390437, MDP0000390627, MDP0000391052, MDP0000391295, MDP0000391531, MDP0000391811, MDP0000392194, MDP0000392374,
MDP0000392540, MDP0000392624, MDP0000392979, MDP0000394035, MDP0000394162, MDP0000394411, MDP0000394728, MDP0000395055, MDP0000395261, MDP0000395832, MDP0000395867, MDP0000396030, MDP0000396037, MDP0000396778, MDP0000397164, MDP0000397215, MDP0000397563, MDP0000397638, MDP0000398165, MDP0000398365, MDP0000398446, MDP0000398623, MDP0000398639, MDP0000398757, MDP0000398831,
MDP0000398884, MDP0000399493, MDP0000399495, MDP0000399562, MDP0000400108, MDP0000400262, MDP0000400413, MDP0000400817, MDP0000401049, MDP0000401070, MDP0000401076, MDP0000401099, MDP0000402183, MDP0000402198, MDP0000402214, MDP0000402356, MDP0000402658, MDP0000402781, MDP0000403091, MDP0000403124, MDP0000403438, MDP0000403867, MDP0000403972, MDP0000403994, MDP0000404198,
MDP0000404648, MDP0000405181, MDP0000405668, MDP0000405748, MDP0000405831, MDP0000406016, MDP0000406399, MDP0000406536, MDP0000407301, MDP0000407639, MDP0000407802, MDP0000408118, MDP0000408297, MDP0000408462, MDP0000408509, MDP0000408730, MDP0000408787, MDP0000409061, MDP0000409677, MDP0000409732, MDP0000410377, MDP0000410378, MDP0000410579, MDP0000410663, MDP0000410930,
MDP0000411091, MDP0000411393, MDP0000412192, MDP0000412417, MDP0000412490, MDP0000412988, MDP0000413020, MDP0000413200, MDP0000413387, MDP0000413406, MDP0000413509, MDP0000413760, MDP0000413866, MDP0000413940, MDP0000413972, MDP0000413974, MDP0000414050, MDP0000414235, MDP0000414895, MDP0000415408, MDP0000415439, MDP0000415733, MDP0000415910, MDP0000415972, MDP0000416692,
MDP0000417190, MDP0000417447, MDP0000417617, MDP0000417633, MDP0000417690, MDP0000417793, MDP0000417927, MDP0000418040, MDP0000418193, MDP0000418263, MDP0000418416, MDP0000418607, MDP0000418633, MDP0000419001, MDP0000419045, MDP0000419151, MDP0000419364, MDP0000419618, MDP0000419619, MDP0000419660, MDP0000419945, MDP0000420150, MDP0000420172, MDP0000420309, MDP0000420318,
MDP0000420392, MDP0000420580, MDP0000421679, MDP0000421953, MDP0000421959, MDP0000422409, MDP0000422473, MDP0000422537, MDP0000422652, MDP0000423238, MDP0000423449, MDP0000423705, MDP0000424118, MDP0000424205, MDP0000424218, MDP0000424447, MDP0000424620, MDP0000424978, MDP0000425135, MDP0000425375, MDP0000425502, MDP0000425955, MDP0000426007, MDP0000426029, MDP0000426097,
MDP0000426657, MDP0000426862, MDP0000427071, MDP0000427227, MDP0000427354, MDP0000427366, MDP0000427551, MDP0000427707, MDP0000428233, MDP0000428281, MDP0000428602, MDP0000429215, MDP0000430242, MDP0000430527, MDP0000430814, MDP0000430897, MDP0000430909, MDP0000431106, MDP0000431120, MDP0000431203, MDP0000431281, MDP0000431602, MDP0000431925, MDP0000431977, MDP0000432904,
MDP0000433188, MDP0000434333, MDP0000436006, MDP0000436380, MDP0000436577, MDP0000436834, MDP0000436999, MDP0000437664, MDP0000437676, MDP0000437894, MDP0000438030, MDP0000438728, MDP0000438737, MDP0000438765, MDP0000439245, MDP0000439404, MDP0000440811, MDP0000440829, MDP0000441018, MDP0000441505, MDP0000441695, MDP0000441758, MDP0000441764, MDP0000441918, MDP0000442675,
MDP0000442867, MDP0000443824, MDP0000443890, MDP0000443966, MDP0000444186, MDP0000444438, MDP0000444739, MDP0000446003, MDP0000446336, MDP0000446656, MDP0000446835, MDP0000446955, MDP0000447111, MDP0000447157, MDP0000447651, MDP0000448667, MDP0000448896, MDP0000449130, MDP0000449309, MDP0000449468, MDP0000449494, MDP0000449662, MDP0000449818, MDP0000449901, MDP0000450042,
MDP0000450214, MDP0000450704, MDP0000450710, MDP0000451038, MDP0000451242, MDP0000451696, MDP0000451863, MDP0000452189, MDP0000452319, MDP0000452499, MDP0000452772, MDP0000453270, MDP0000453272, MDP0000454229, MDP0000454579, MDP0000454694, MDP0000454719, MDP0000454898, MDP0000455019, MDP0000455157, MDP0000455477, MDP0000455611, MDP0000456083, MDP0000456271, MDP0000456459
